# Vasopressin-regulated water reabsorption - Bos javanicus (banteng)
KEGG pathway bjv04962
Organism: Bos javanicus (banteng) (Eukaryotes > Animals > Mammals > Artiodactyla)
Genes are placed on KEGG's reference pathway by orthology. The organism may not use every step.
Only part of this genome's gene assignments is listed here.
Class: Organismal Systems > Excretory system

[Interactions and regulation (reference wiring, genes placed by orthology)]
VAMP2 binds STX4.
GNAS/133259478 [GNAS] activates ADCY6/ADCY3/ADCY9.
ADCY6/ADCY3/ADCY9 activates 3',5'-Cyclic AMP.
3',5'-Cyclic AMP activates PRKACB/PRKACA.
PRKACB/PRKACA activates ARHGDIA/ARHGDIG/133255006 [ARHGDI] and CREB1 group (CREB1, CREB3L1, CREB3L4, CREB3L2, CREB3L3, CREB3, CREB5).

[Genes]
PRKACB (133244383): protein kinase A [K04345; EC 2.7.11.11]
PRKACA (133250541): protein kinase A [K04345; EC 2.7.11.11]
GNAS (133259475): guanine nucleotide-binding protein G(s) subunit alpha [K04632]
133259478: guanine nucleotide-binding protein G(s) subunit alpha [K04632]
AVP (133259348): arginine vasopressin [K05242]
CREB1 (133227791): cyclic AMP-responsive element-binding protein 1 [K05870]
RAB5A (133252658): Ras-related protein Rab-5A [K07887]
RAB5B (133247730): Ras-related protein Rab-5B [K07888]
RAB5C (133232449): Ras-related protein Rab-5C [K07889]
RAB11A (133255652): Ras-related protein Rab-11A [K07904]
ADCY3 (133257352): adenylate cyclase 3 [K08043; EC 4.6.1.1]
ADCY6 (133247454): adenylate cyclase 6 [K08046; EC 4.6.1.1]
ADCY9 (133238190): adenylate cyclase 9 [K08049; EC 4.6.1.1]
CREB5 (133246201): cyclic AMP-responsive element-binding protein 5 [K09047]
CREB3L1 (133227026): cyclic AMP-responsive element-binding protein 3 [K09048]
CREB3L4 (133240447): cyclic AMP-responsive element-binding protein 3 [K09048]
CREB3L2 (133246471): cyclic AMP-responsive element-binding protein 3 [K09048]
CREB3L3 (133250867): cyclic AMP-responsive element-binding protein 3 [K09048]
CREB3 (133253303): cyclic AMP-responsive element-binding protein 3 [K09048]
AQP4 (133237546): aquaporin-4 [K09866]
DYNC1H1 (133234607): dynein cytoplasmic 1 heavy chain [K10413]
DYNC1I1 (133245852): dynein cytoplasmic 1 intermediate chain [K10415]
DYNC1I2 (133258588): dynein cytoplasmic 1 intermediate chain [K10415]
DYNLL1 (133228950): dynein light chain 1, cytoplasmic [K10418]
133242998: dynein light chain 1, cytoplasmic-like [K10418]
133256740: dynein light chain 1, cytoplasmic-like [K10418]
133259930: dynein light chain 1, cytoplasmic-like [K10418]
DCTN4 (133251498): dynactin 4 [K10426]
DCTN6 (133239956): dynactin 6 [K10428]
ARHGDIA (133232748): Rho GDP-dissociation inhibitor [K12462]
ARHGDIG (133238026): Rho GDP-dissociation inhibitor [K12462]
133255006: Rho GDP-dissociation inhibitor [K12462]
STX4 (133238521): syntaxin 4 [K13502]
VAMP2 (133231415): vesicle-associated membrane protein 2 [K13504]
